Organism: Elaeis guineensis
Source: MapMan bin assignment (PLAZA 5.0)

Lysine decarboxylase (1):
p5.00_sc00091_p0007

MapMan bin: Polyamine metabolism > cadaverine biosynthesis
Identifier: 8.3
Parent bin: Polyamine metabolism
Child terms with annotated genes: Polyamine metabolism > cadaverine biosynthesis > lysine decarboxylase (1)
